Glycerolipid metabolism in Rhinopithecus bieti

Class: Lipid metabolism. Proteins placed by automatic annotation (unreviewed entries).

Member: diacylglycerol kinase (ATP) (EC 2.7.1.107). Genes: ENSRBIG00000011306.1 (A0A2K6JTG5), ENSRBIG00000028481.1 (A0A2K6KDR7), ENSRBIG00000030309.1 (A0A2K6KNF6)
  a 1,2-diacyl-sn-glycerol + ATP = a 1,2-diacyl-sn-glycero-3-phosphate + ADP + H(+) [RHEA:10272]
  1,2-di-(9Z-octadecenoyl)-sn-glycerol + ATP = 1,2-di-(9Z-octadecenoyl)-sn-glycero-3-phosphate + ADP + H(+) [RHEA:40327]
Member: diacylglycerol kinase (ATP) (EC 2.7.1.107); ceramide kinase (EC 2.7.1.138); acylglycerol kinase (EC 2.7.1.94). Genes: ENSRBIG00000032192.1 (A0A2K6KYD9)
  a 1,2-diacyl-sn-glycerol + ATP = a 1,2-diacyl-sn-glycero-3-phosphate + ADP + H(+) [RHEA:10272]
  1,2-di-(9Z-octadecenoyl)-sn-glycerol + ATP = 1,2-di-(9Z-octadecenoyl)-sn-glycero-3-phosphate + ADP + H(+) [RHEA:40327]
  an N-acylsphing-4-enine + ATP = an N-acylsphing-4-enine 1-phosphate + ADP + H(+) [RHEA:17929]
  1-hexadecanoyl-sn-glycerol + ATP = 1-hexadecanoyl-sn-glycero-3-phosphate + ADP + H(+) [RHEA:43308]
  N-(hexanoyl)sphing-4-enine + ATP = N-hexanoylsphing-4-enine 1-phosphate + ADP + H(+) [RHEA:43312]
  2-(5Z,8Z,11Z,14Z-eicosatetraenoyl)-glycerol + ATP = 2-(5Z,8Z,11Z,14Z-eicosatetraenoyl)-sn-glycero-3-phosphate + ADP + H(+) [RHEA:43316]
  1-(9Z-octadecenoyl)-sn-glycerol + ATP = 1-(9Z-octadecenoyl)-sn-glycero-3-phosphate + ADP + H(+) [RHEA:41079]
  a monoacylglycerol + ATP = a monoacyl-sn-glycero-3-phosphate + ADP + H(+) [RHEA:19293]
  a 1-acyl-sn-glycerol + ATP = a 1-acyl-sn-glycero-3-phosphate + ADP + H(+) [RHEA:33747]
  1-(5Z,8Z,11Z,14Z-eicosatetraenoyl)-sn-glycerol + ATP = 1-(5Z,8Z,11Z,14Z-eicosatetraenoyl)-sn-glycero-3-phosphate + ADP + H(+) [RHEA:43328]
  a 2-acylglycerol + ATP = a 2-acyl-sn-glycerol 3-phosphate + ADP + H(+) [RHEA:39847]
Member: diacylglycerol kinase (ATP) (EC 2.7.1.107). Genes: ENSRBIG00000044127.1 (A0A2K6N0T9)
  a 1,2-diacyl-sn-glycerol + ATP = a 1,2-diacyl-sn-glycero-3-phosphate + ADP + H(+) [RHEA:10272]
  1,2-di-(9Z-octadecenoyl)-sn-glycerol + ATP = 1,2-di-(9Z-octadecenoyl)-sn-glycero-3-phosphate + ADP + H(+) [RHEA:40327]
  1-octadecanoyl-2-(5Z,8Z,11Z,14Z-eicosatetraenoyl)-sn-glycerol + ATP = 1-octadecanoyl-2-(5Z,8Z,11Z,14Z-eicosatetraenoyl)-sn-glycero-3-phosphate + ADP + H(+) [RHEA:40323]
Member: diacylglycerol kinase (ATP) (EC 2.7.1.107). Genes: ENSRBIG00000040729.1 (A0A2K6ME75)
  a 1,2-diacyl-sn-glycerol + ATP = a 1,2-diacyl-sn-glycero-3-phosphate + ADP + H(+) [RHEA:10272]
  1,2-di-(9Z-octadecenoyl)-sn-glycerol + ATP = 1,2-di-(9Z-octadecenoyl)-sn-glycero-3-phosphate + ADP + H(+) [RHEA:40327]
  1-octadecanoyl-2-(5Z,8Z,11Z,14Z-eicosatetraenoyl)-sn-glycerol + ATP = 1-octadecanoyl-2-(5Z,8Z,11Z,14Z-eicosatetraenoyl)-sn-glycero-3-phosphate + ADP + H(+) [RHEA:40323]
  1-octadecanoyl-2-(9Z,12Z)-octadecadienoyl-sn-glycerol + ATP = 1-octadecanoyl-2-(9Z,12Z-octadecadienoyl)-sn-glycero-3-phosphate + ADP + H(+) [RHEA:40339]
  1-hexadecanoyl-2-(5Z,8Z,11Z,14Z-eicosatetraenoyl)-sn-glycerol + ATP = 1-hexadecanoyl-2-(5Z,8Z,11Z,14Z-eicosatetraenoyl)-sn-glycero-3-phosphate + ADP + H(+) [RHEA:40335]
  1-eicosanoyl-2-(5Z,8Z,11Z,14Z)-eicosatetraenoyl-sn-glycerol + ATP = 1-eicosanoyl-2-(5Z,8Z,11Z,14Z)-eicosatetraenoyl-sn-glycero-3-phosphate + ADP + H(+) [RHEA:40331]
  1,2-di-(5Z,8Z,11Z,14Z)-eicosatetraenoyl-sn-glycerol + ATP = 1,2-di-(5Z,8Z,11Z,14Z)-eicosatetraenoyl-sn-glycero-3-phosphate + ADP + H(+) [RHEA:40351]
  1,2-di-(9Z,12Z-octadecadienoyl)-sn-glycerol + ATP = 1,2-di-(9Z,12Z-octadecadienoyl)-sn-glycero-3-phosphate + ADP + H(+) [RHEA:40355]
Member: diacylglycerol kinase (ATP) (EC 2.7.1.107). Genes: ENSRBIG00000033670.1 (A0A2K6L735)
  a 1,2-diacyl-sn-glycerol + ATP = a 1,2-diacyl-sn-glycero-3-phosphate + ADP + H(+) [RHEA:10272]
  1,2-di-(9Z-octadecenoyl)-sn-glycerol + ATP = 1,2-di-(9Z-octadecenoyl)-sn-glycero-3-phosphate + ADP + H(+) [RHEA:40327]
  1-octadecanoyl-2-(5Z,8Z,11Z,14Z-eicosatetraenoyl)-sn-glycerol + ATP = 1-octadecanoyl-2-(5Z,8Z,11Z,14Z-eicosatetraenoyl)-sn-glycero-3-phosphate + ADP + H(+) [RHEA:40323]
  1,2-didecanoyl-sn-glycerol + ATP = 1,2-didecanoyl-sn-glycero-3-phosphate + ADP + H(+) [RHEA:43428]
Member: diacylglycerol kinase (ATP) (EC 2.7.1.107); alkylglycerol kinase (EC 2.7.1.93). Genes: ENSRBIG00000043927.1 (A0A2K6MZK1)
  a 1,2-diacyl-sn-glycerol + ATP = a 1,2-diacyl-sn-glycero-3-phosphate + ADP + H(+) [RHEA:10272]
  1,2-di-(9Z-octadecenoyl)-sn-glycerol + ATP = 1,2-di-(9Z-octadecenoyl)-sn-glycero-3-phosphate + ADP + H(+) [RHEA:40327]
  1-octadecanoyl-2-(5Z,8Z,11Z,14Z-eicosatetraenoyl)-sn-glycerol + ATP = 1-octadecanoyl-2-(5Z,8Z,11Z,14Z-eicosatetraenoyl)-sn-glycero-3-phosphate + ADP + H(+) [RHEA:40323]
  1,2-didecanoyl-sn-glycerol + ATP = 1,2-didecanoyl-sn-glycero-3-phosphate + ADP + H(+) [RHEA:43428]
  a 1-O-alkyl-sn-glycerol + ATP = a 1-O-alkyl-sn-glycero-3-phosphate + ADP + H(+) [RHEA:16937]
  1-O-alkyl-2-acyl-sn-glycerol + ATP = 1-O-alkyl-2-acyl-sn-glycero-3-phosphate + ADP + H(+) [RHEA:44072]
  1-O-hexadecyl-sn-glycerol + ATP = 1-O-hexadecyl-sn-glycero-3-phosphate + ADP + H(+) [RHEA:41672]
  1-O-hexadecyl-2-acetyl-sn-glycerol + ATP = 1-O-hexadecyl-2-acetyl-sn-glycero-3-phosphate + ADP + H(+) [RHEA:41676]
  1-O-hexadecyl-2-(5Z,8Z,11Z,14Z-eicosatetraenoyl)-sn-glycerol + ATP = 1-O-hexadecyl-2-(5Z,8Z,11Z,14Z-eicosatetraenoyl)-sn-glycero-3-phosphate + ADP + H(+) [RHEA:40403]
  1-hexadecanoyl-2-(9Z-octadecenoyl)-sn-glycerol + ATP = 1-hexadecanoyl-2-(9Z-octadecenoyl)-sn-glycero-3-phosphate + ADP + H(+) [RHEA:43416]
  1-O-hexadecyl-2-(9Z-octadecenoyl)-sn-glycerol + ATP = 1-O-hexadecyl-2-(9Z-octadecenoyl)-sn-glycero-3-phosphate + ADP + H(+) [RHEA:40407]
  1-hexadecanoyl-2-(5Z,8Z,11Z,14Z-eicosatetraenoyl)-sn-glycerol + ATP = 1-hexadecanoyl-2-(5Z,8Z,11Z,14Z-eicosatetraenoyl)-sn-glycero-3-phosphate + ADP + H(+) [RHEA:40335]
  1,2-di-(5Z,8Z,11Z,14Z)-eicosatetraenoyl-sn-glycerol + ATP = 1,2-di-(5Z,8Z,11Z,14Z)-eicosatetraenoyl-sn-glycero-3-phosphate + ADP + H(+) [RHEA:40351]
  1-eicosanoyl-2-(5Z,8Z,11Z,14Z)-eicosatetraenoyl-sn-glycerol + ATP = 1-eicosanoyl-2-(5Z,8Z,11Z,14Z)-eicosatetraenoyl-sn-glycero-3-phosphate + ADP + H(+) [RHEA:40331]
  1-octadecanoyl-2-(4Z,7Z,10Z,13Z,16Z,19Z-docosahexaenoyl)-sn-glycerol + ATP = 1-octadecanoyl-2-(4Z,7Z,10Z,13Z,16Z,19Z-docosahexaenoyl)-sn-glycero-3-phosphate + ADP + H(+) [RHEA:40359]
  1-octadecanoyl-2-(9Z-octadecenoyl)-sn-glycerol + ATP = 1-octadecanoyl-2-(9Z-octadecenoyl)-sn-glycero-3-phosphate + ADP + H(+) [RHEA:43424]
  1-(9Z-octadecenoyl)-2-hexadecanoyl-sn-glycerol + ATP = 1-(9Z)-octadecenoyl-2-hexadecanoyl-sn-glycero-3-phosphate + ADP + H(+) [RHEA:43420]
  1,2-ditetradecanoyl-sn-glycerol + ATP = 1,2-ditetradecanoyl-sn-glycero-3-phosphate + ADP + H(+) [RHEA:43444]
Member: diacylglycerol kinase (ATP) (EC 2.7.1.107). Genes: ENSRBIG00000033670.1 (A0A2K6L771), ENSRBIG00000043435.1 (A0A2K6MW53)
  a 1,2-diacyl-sn-glycerol + ATP = a 1,2-diacyl-sn-glycero-3-phosphate + ADP + H(+) [RHEA:10272]
  1,2-di-(9Z-octadecenoyl)-sn-glycerol + ATP = 1,2-di-(9Z-octadecenoyl)-sn-glycero-3-phosphate + ADP + H(+) [RHEA:40327]
  1-octadecanoyl-2-(5Z,8Z,11Z,14Z-eicosatetraenoyl)-sn-glycerol + ATP = 1-octadecanoyl-2-(5Z,8Z,11Z,14Z-eicosatetraenoyl)-sn-glycero-3-phosphate + ADP + H(+) [RHEA:40323]
  1,2-didecanoyl-sn-glycerol + ATP = 1,2-didecanoyl-sn-glycero-3-phosphate + ADP + H(+) [RHEA:43428]
  1-octadecanoyl-2-(9Z,12Z)-octadecadienoyl-sn-glycerol + ATP = 1-octadecanoyl-2-(9Z,12Z-octadecadienoyl)-sn-glycero-3-phosphate + ADP + H(+) [RHEA:40339]
Member: diacylglycerol kinase (ATP) (EC 2.7.1.107); alkylglycerol kinase (EC 2.7.1.93). Genes: ENSRBIG00000043927.1 (A0A2K6MZJ3)
  a 1,2-diacyl-sn-glycerol + ATP = a 1,2-diacyl-sn-glycero-3-phosphate + ADP + H(+) [RHEA:10272]
  1,2-di-(9Z-octadecenoyl)-sn-glycerol + ATP = 1,2-di-(9Z-octadecenoyl)-sn-glycero-3-phosphate + ADP + H(+) [RHEA:40327]
  1-octadecanoyl-2-(5Z,8Z,11Z,14Z-eicosatetraenoyl)-sn-glycerol + ATP = 1-octadecanoyl-2-(5Z,8Z,11Z,14Z-eicosatetraenoyl)-sn-glycero-3-phosphate + ADP + H(+) [RHEA:40323]
  1,2-didecanoyl-sn-glycerol + ATP = 1,2-didecanoyl-sn-glycero-3-phosphate + ADP + H(+) [RHEA:43428]
  1-O-hexadecyl-sn-glycerol + ATP = 1-O-hexadecyl-sn-glycero-3-phosphate + ADP + H(+) [RHEA:41672]
  1-O-alkyl-2-acyl-sn-glycerol + ATP = 1-O-alkyl-2-acyl-sn-glycero-3-phosphate + ADP + H(+) [RHEA:44072]
  a 1-O-alkyl-sn-glycerol + ATP = a 1-O-alkyl-sn-glycero-3-phosphate + ADP + H(+) [RHEA:16937]
  1-O-hexadecyl-2-acetyl-sn-glycerol + ATP = 1-O-hexadecyl-2-acetyl-sn-glycero-3-phosphate + ADP + H(+) [RHEA:41676]
  1-O-hexadecyl-2-(9Z-octadecenoyl)-sn-glycerol + ATP = 1-O-hexadecyl-2-(9Z-octadecenoyl)-sn-glycero-3-phosphate + ADP + H(+) [RHEA:40407]
  1-O-hexadecyl-2-(5Z,8Z,11Z,14Z-eicosatetraenoyl)-sn-glycerol + ATP = 1-O-hexadecyl-2-(5Z,8Z,11Z,14Z-eicosatetraenoyl)-sn-glycero-3-phosphate + ADP + H(+) [RHEA:40403]
  1-hexadecanoyl-2-(9Z-octadecenoyl)-sn-glycerol + ATP = 1-hexadecanoyl-2-(9Z-octadecenoyl)-sn-glycero-3-phosphate + ADP + H(+) [RHEA:43416]
  1,2-di-(5Z,8Z,11Z,14Z)-eicosatetraenoyl-sn-glycerol + ATP = 1,2-di-(5Z,8Z,11Z,14Z)-eicosatetraenoyl-sn-glycero-3-phosphate + ADP + H(+) [RHEA:40351]
  1-eicosanoyl-2-(5Z,8Z,11Z,14Z)-eicosatetraenoyl-sn-glycerol + ATP = 1-eicosanoyl-2-(5Z,8Z,11Z,14Z)-eicosatetraenoyl-sn-glycero-3-phosphate + ADP + H(+) [RHEA:40331]
  1-hexadecanoyl-2-(5Z,8Z,11Z,14Z-eicosatetraenoyl)-sn-glycerol + ATP = 1-hexadecanoyl-2-(5Z,8Z,11Z,14Z-eicosatetraenoyl)-sn-glycero-3-phosphate + ADP + H(+) [RHEA:40335]
  1,2-ditetradecanoyl-sn-glycerol + ATP = 1,2-ditetradecanoyl-sn-glycero-3-phosphate + ADP + H(+) [RHEA:43444]
  1-(9Z-octadecenoyl)-2-hexadecanoyl-sn-glycerol + ATP = 1-(9Z)-octadecenoyl-2-hexadecanoyl-sn-glycero-3-phosphate + ADP + H(+) [RHEA:43420]
  1-octadecanoyl-2-(9Z-octadecenoyl)-sn-glycerol + ATP = 1-octadecanoyl-2-(9Z-octadecenoyl)-sn-glycero-3-phosphate + ADP + H(+) [RHEA:43424]
  1-octadecanoyl-2-(4Z,7Z,10Z,13Z,16Z,19Z-docosahexaenoyl)-sn-glycerol + ATP = 1-octadecanoyl-2-(4Z,7Z,10Z,13Z,16Z,19Z-docosahexaenoyl)-sn-glycero-3-phosphate + ADP + H(+) [RHEA:40359]
Member: diacylglycerol kinase (ATP) (EC 2.7.1.107); alkylglycerol kinase (EC 2.7.1.93). Genes: ENSRBIG00000043927.1 (A0A2K6MZM3)
  a 1,2-diacyl-sn-glycerol + ATP = a 1,2-diacyl-sn-glycero-3-phosphate + ADP + H(+) [RHEA:10272]
  1,2-di-(9Z-octadecenoyl)-sn-glycerol + ATP = 1,2-di-(9Z-octadecenoyl)-sn-glycero-3-phosphate + ADP + H(+) [RHEA:40327]
  1-octadecanoyl-2-(5Z,8Z,11Z,14Z-eicosatetraenoyl)-sn-glycerol + ATP = 1-octadecanoyl-2-(5Z,8Z,11Z,14Z-eicosatetraenoyl)-sn-glycero-3-phosphate + ADP + H(+) [RHEA:40323]
  1,2-didecanoyl-sn-glycerol + ATP = 1,2-didecanoyl-sn-glycero-3-phosphate + ADP + H(+) [RHEA:43428]
  1-O-alkyl-2-acyl-sn-glycerol + ATP = 1-O-alkyl-2-acyl-sn-glycero-3-phosphate + ADP + H(+) [RHEA:44072]
  1-O-hexadecyl-2-acetyl-sn-glycerol + ATP = 1-O-hexadecyl-2-acetyl-sn-glycero-3-phosphate + ADP + H(+) [RHEA:41676]
  1-O-hexadecyl-sn-glycerol + ATP = 1-O-hexadecyl-sn-glycero-3-phosphate + ADP + H(+) [RHEA:41672]
  a 1-O-alkyl-sn-glycerol + ATP = a 1-O-alkyl-sn-glycero-3-phosphate + ADP + H(+) [RHEA:16937]
  1-O-hexadecyl-2-(5Z,8Z,11Z,14Z-eicosatetraenoyl)-sn-glycerol + ATP = 1-O-hexadecyl-2-(5Z,8Z,11Z,14Z-eicosatetraenoyl)-sn-glycero-3-phosphate + ADP + H(+) [RHEA:40403]
  1-hexadecanoyl-2-(9Z-octadecenoyl)-sn-glycerol + ATP = 1-hexadecanoyl-2-(9Z-octadecenoyl)-sn-glycero-3-phosphate + ADP + H(+) [RHEA:43416]
  1-O-hexadecyl-2-(9Z-octadecenoyl)-sn-glycerol + ATP = 1-O-hexadecyl-2-(9Z-octadecenoyl)-sn-glycero-3-phosphate + ADP + H(+) [RHEA:40407]
  1,2-di-(5Z,8Z,11Z,14Z)-eicosatetraenoyl-sn-glycerol + ATP = 1,2-di-(5Z,8Z,11Z,14Z)-eicosatetraenoyl-sn-glycero-3-phosphate + ADP + H(+) [RHEA:40351]
  1-hexadecanoyl-2-(5Z,8Z,11Z,14Z-eicosatetraenoyl)-sn-glycerol + ATP = 1-hexadecanoyl-2-(5Z,8Z,11Z,14Z-eicosatetraenoyl)-sn-glycero-3-phosphate + ADP + H(+) [RHEA:40335]
  1-eicosanoyl-2-(5Z,8Z,11Z,14Z)-eicosatetraenoyl-sn-glycerol + ATP = 1-eicosanoyl-2-(5Z,8Z,11Z,14Z)-eicosatetraenoyl-sn-glycero-3-phosphate + ADP + H(+) [RHEA:40331]
  1,2-ditetradecanoyl-sn-glycerol + ATP = 1,2-ditetradecanoyl-sn-glycero-3-phosphate + ADP + H(+) [RHEA:43444]
  1-octadecanoyl-2-(9Z-octadecenoyl)-sn-glycerol + ATP = 1-octadecanoyl-2-(9Z-octadecenoyl)-sn-glycero-3-phosphate + ADP + H(+) [RHEA:43424]
  1-(9Z-octadecenoyl)-2-hexadecanoyl-sn-glycerol + ATP = 1-(9Z)-octadecenoyl-2-hexadecanoyl-sn-glycero-3-phosphate + ADP + H(+) [RHEA:43420]
  1-octadecanoyl-2-(4Z,7Z,10Z,13Z,16Z,19Z-docosahexaenoyl)-sn-glycerol + ATP = 1-octadecanoyl-2-(4Z,7Z,10Z,13Z,16Z,19Z-docosahexaenoyl)-sn-glycero-3-phosphate + ADP + H(+) [RHEA:40359]
Member: diacylglycerol kinase (ATP) (EC 2.7.1.107); ceramide kinase (EC 2.7.1.138); acylglycerol kinase (EC 2.7.1.94). Genes: ENSRBIG00000032192.1 (A0A2K6KYE3)
  a 1,2-diacyl-sn-glycerol + ATP = a 1,2-diacyl-sn-glycero-3-phosphate + ADP + H(+) [RHEA:10272]
  1,2-di-(9Z-octadecenoyl)-sn-glycerol + ATP = 1,2-di-(9Z-octadecenoyl)-sn-glycero-3-phosphate + ADP + H(+) [RHEA:40327]
  1-(9Z-octadecenoyl)-sn-glycerol + ATP = 1-(9Z-octadecenoyl)-sn-glycero-3-phosphate + ADP + H(+) [RHEA:41079]
  1-hexadecanoyl-sn-glycerol + ATP = 1-hexadecanoyl-sn-glycero-3-phosphate + ADP + H(+) [RHEA:43308]
  N-(hexanoyl)sphing-4-enine + ATP = N-hexanoylsphing-4-enine 1-phosphate + ADP + H(+) [RHEA:43312]
  2-(5Z,8Z,11Z,14Z-eicosatetraenoyl)-glycerol + ATP = 2-(5Z,8Z,11Z,14Z-eicosatetraenoyl)-sn-glycero-3-phosphate + ADP + H(+) [RHEA:43316]
  an N-acylsphing-4-enine + ATP = an N-acylsphing-4-enine 1-phosphate + ADP + H(+) [RHEA:17929]
  a 2-acylglycerol + ATP = a 2-acyl-sn-glycerol 3-phosphate + ADP + H(+) [RHEA:39847]
  a 1-acyl-sn-glycerol + ATP = a 1-acyl-sn-glycero-3-phosphate + ADP + H(+) [RHEA:33747]
  1-(5Z,8Z,11Z,14Z-eicosatetraenoyl)-sn-glycerol + ATP = 1-(5Z,8Z,11Z,14Z-eicosatetraenoyl)-sn-glycero-3-phosphate + ADP + H(+) [RHEA:43328]
  a monoacylglycerol + ATP = a monoacyl-sn-glycero-3-phosphate + ADP + H(+) [RHEA:19293]
Member: acylglycerol kinase (EC 2.7.1.94); ceramide kinase (EC 2.7.1.138). Genes: ENSRBIG00000038734.1 (A0A2K6M1R0)
  a monoacylglycerol + ATP = a monoacyl-sn-glycero-3-phosphate + ADP + H(+) [RHEA:19293]
  a 1-acyl-sn-glycerol + ATP = a 1-acyl-sn-glycero-3-phosphate + ADP + H(+) [RHEA:33747]
  1-(5Z,8Z,11Z,14Z-eicosatetraenoyl)-sn-glycerol + ATP = 1-(5Z,8Z,11Z,14Z-eicosatetraenoyl)-sn-glycero-3-phosphate + ADP + H(+) [RHEA:43328]
  1-hexadecanoyl-sn-glycerol + ATP = 1-hexadecanoyl-sn-glycero-3-phosphate + ADP + H(+) [RHEA:43308]
  N-(hexanoyl)sphing-4-enine + ATP = N-hexanoylsphing-4-enine 1-phosphate + ADP + H(+) [RHEA:43312]
  2-(5Z,8Z,11Z,14Z-eicosatetraenoyl)-glycerol + ATP = 2-(5Z,8Z,11Z,14Z-eicosatetraenoyl)-sn-glycero-3-phosphate + ADP + H(+) [RHEA:43316]
  1-(9Z-octadecenoyl)-sn-glycerol + ATP = 1-(9Z-octadecenoyl)-sn-glycero-3-phosphate + ADP + H(+) [RHEA:41079]
  a 2-acylglycerol + ATP = a 2-acyl-sn-glycerol 3-phosphate + ADP + H(+) [RHEA:39847]
  an N-acylsphing-4-enine + ATP = an N-acylsphing-4-enine 1-phosphate + ADP + H(+) [RHEA:17929]
Member: retinol O-fatty-acyltransferase (EC 2.3.1.76); diacylglycerol O-acyltransferase (EC 2.3.1.20). Genes: DGAT1 (A0A2K6KAA6)
  hexadecan-1-ol + hexadecanoyl-CoA = hexadecyl hexadecanoate + CoA [RHEA:38167]
  all-trans-retinol + an acyl-CoA = an all-trans-retinyl ester + CoA [RHEA:11488]
  1,2-di-(9Z-octadecenoyl)-sn-glycerol + hexadecanoyl-CoA = 1,2-di-(9Z)-octadecenoyl-3-hexadecanoyl-sn-glycerol + CoA [RHEA:38163]
  1-O-(9Z-octadecyl)-3-(9Z-octadecenoyl)-glycerol + (9Z)-octadecenoyl-CoA = 1-O-(9Z-octadecenyl)-2,3-di-(9Z-octadecenoyl)glycerol + CoA [RHEA:55344]
  1,3-di-(9Z-octadecenoyl)-glycerol + (9Z)-octadecenoyl-CoA = 1,2,3-tri-(9Z-octadecenoyl)-glycerol + CoA [RHEA:38435]
  2-(9Z-octadecenoyl)-glycerol + (9Z)-octadecenoyl-CoA = 1,2-di-(9Z-octadecenoyl)-sn-glycerol + CoA [RHEA:37911]
  1-(9Z-octadecenoyl)-glycerol + (9Z)-octadecenoyl-CoA = 1,2-di-(9Z-octadecenoyl)-glycerol + CoA [RHEA:37915]
  an acyl-CoA + a 1,2-diacyl-sn-glycerol = a triacyl-sn-glycerol + CoA [RHEA:10868]
  2,3-di-(9Z)-octadecenoyl-sn-glycerol + (9Z)-octadecenoyl-CoA = 1,2,3-tri-(9Z-octadecenoyl)-glycerol + CoA [RHEA:38439]
  1-octadecanoyl-2-(5Z,8Z,11Z,14Z-eicosatetraenoyl)-sn-glycerol + (9Z)-octadecenoyl-CoA = 1-octadecanoyl-2-(5Z,8Z,11Z,14Z)-eicosatetraenoyl-3-(9Z)-octadecenoyl-sn-glycerol + CoA [RHEA:38307]
  1,2-di-(9Z-octadecenoyl)-sn-glycerol + (9Z)-octadecenoyl-CoA = 1,2,3-tri-(9Z-octadecenoyl)-glycerol + CoA [RHEA:38219]
  2-(9Z-octadecenoyl)-glycerol + hexadecanoyl-CoA = 1-hexadecanoyl-2-(9Z-octadecenoyl)-sn-glycerol + CoA [RHEA:38071]
  all-trans-retinol + hexadecanoyl-CoA = all-trans-retinyl hexadecanoate + CoA [RHEA:38175]
  hexadecane-1,2-diol + 2 hexadecanoyl-CoA = 1,2-O,O-dihexadecanoyl-1,2-hexadecanediol + 2 CoA [RHEA:38211]
  hexadecane-1,2-diol + hexadecanoyl-CoA = 2-hydroxyhexadecyl hexadecanoate + CoA [RHEA:38171]
  1,2-di-(9Z-octadecenoyl)-glycerol + (9Z)-octadecenoate + H(+) = 1,2,3-tri-(9Z-octadecenoyl)-glycerol + H2O [RHEA:38379]
  1-O-(9Z-octadecenyl)-glycerol + (9Z)-octadecenoyl-CoA = 1-O-(9Z-octadecyl)-3-(9Z-octadecenoyl)-glycerol + CoA [RHEA:55340]
  13-cis-retinol + hexadecanoyl-CoA = 13-cis-retinyl hexadecanoate + CoA [RHEA:55296]
Member: diacylglycerol kinase (ATP) (EC 2.7.1.107). Genes: ENSRBIG00000028481.1 (A0A2K6KDN7), ENSRBIG00000030309.1 (A0A2K6KNF9), ENSRBIG00000038577.1 (A0A2K6M0U6)
  1,2-di-(9Z-octadecenoyl)-sn-glycerol + ATP = 1,2-di-(9Z-octadecenoyl)-sn-glycero-3-phosphate + ADP + H(+) [RHEA:40327]
  a 1,2-diacyl-sn-glycerol + ATP = a 1,2-diacyl-sn-glycero-3-phosphate + ADP + H(+) [RHEA:10272]
Member: diacylglycerol kinase (ATP) (EC 2.7.1.107); ceramide kinase (EC 2.7.1.138); acylglycerol kinase (EC 2.7.1.94). Genes: ENSRBIG00000032192.1 (A0A2K6KYD4)
  1,2-di-(9Z-octadecenoyl)-sn-glycerol + ATP = 1,2-di-(9Z-octadecenoyl)-sn-glycero-3-phosphate + ADP + H(+) [RHEA:40327]
  a 1,2-diacyl-sn-glycerol + ATP = a 1,2-diacyl-sn-glycero-3-phosphate + ADP + H(+) [RHEA:10272]
  a 1-acyl-sn-glycerol + ATP = a 1-acyl-sn-glycero-3-phosphate + ADP + H(+) [RHEA:33747]
  1-(5Z,8Z,11Z,14Z-eicosatetraenoyl)-sn-glycerol + ATP = 1-(5Z,8Z,11Z,14Z-eicosatetraenoyl)-sn-glycero-3-phosphate + ADP + H(+) [RHEA:43328]
  1-(9Z-octadecenoyl)-sn-glycerol + ATP = 1-(9Z-octadecenoyl)-sn-glycero-3-phosphate + ADP + H(+) [RHEA:41079]
  an N-acylsphing-4-enine + ATP = an N-acylsphing-4-enine 1-phosphate + ADP + H(+) [RHEA:17929]
  a 2-acylglycerol + ATP = a 2-acyl-sn-glycerol 3-phosphate + ADP + H(+) [RHEA:39847]
  a monoacylglycerol + ATP = a monoacyl-sn-glycero-3-phosphate + ADP + H(+) [RHEA:19293]
  1-hexadecanoyl-sn-glycerol + ATP = 1-hexadecanoyl-sn-glycero-3-phosphate + ADP + H(+) [RHEA:43308]
  N-(hexanoyl)sphing-4-enine + ATP = N-hexanoylsphing-4-enine 1-phosphate + ADP + H(+) [RHEA:43312]
  2-(5Z,8Z,11Z,14Z-eicosatetraenoyl)-glycerol + ATP = 2-(5Z,8Z,11Z,14Z-eicosatetraenoyl)-sn-glycero-3-phosphate + ADP + H(+) [RHEA:43316]
Member: diacylglycerol kinase (ATP) (EC 2.7.1.107). Genes: ENSRBIG00000044127.1 (A0A2K6N0Z4)
  1,2-di-(9Z-octadecenoyl)-sn-glycerol + ATP = 1,2-di-(9Z-octadecenoyl)-sn-glycero-3-phosphate + ADP + H(+) [RHEA:40327]
  a 1,2-diacyl-sn-glycerol + ATP = a 1,2-diacyl-sn-glycero-3-phosphate + ADP + H(+) [RHEA:10272]
  1-octadecanoyl-2-(5Z,8Z,11Z,14Z-eicosatetraenoyl)-sn-glycerol + ATP = 1-octadecanoyl-2-(5Z,8Z,11Z,14Z-eicosatetraenoyl)-sn-glycero-3-phosphate + ADP + H(+) [RHEA:40323]
Member: diacylglycerol kinase (ATP) (EC 2.7.1.107). Genes: ENSRBIG00000044127.1 (A0A2K6N0R7)
  1,2-di-(9Z-octadecenoyl)-sn-glycerol + ATP = 1,2-di-(9Z-octadecenoyl)-sn-glycero-3-phosphate + ADP + H(+) [RHEA:40327]
  a 1,2-diacyl-sn-glycerol + ATP = a 1,2-diacyl-sn-glycero-3-phosphate + ADP + H(+) [RHEA:10272]
  1-octadecanoyl-2-(5Z,8Z,11Z,14Z-eicosatetraenoyl)-sn-glycerol + ATP = 1-octadecanoyl-2-(5Z,8Z,11Z,14Z-eicosatetraenoyl)-sn-glycero-3-phosphate + ADP + H(+) [RHEA:40323]
  1-octadecanoyl-2-(9Z,12Z)-octadecadienoyl-sn-glycerol + ATP = 1-octadecanoyl-2-(9Z,12Z-octadecadienoyl)-sn-glycero-3-phosphate + ADP + H(+) [RHEA:40339]
Member: diacylglycerol kinase (ATP) (EC 2.7.1.107); alkylglycerol kinase (EC 2.7.1.93). Genes: ENSRBIG00000036942.1 (A0A2K6LRH7)
  1,2-di-(9Z-octadecenoyl)-sn-glycerol + ATP = 1,2-di-(9Z-octadecenoyl)-sn-glycero-3-phosphate + ADP + H(+) [RHEA:40327]
  a 1,2-diacyl-sn-glycerol + ATP = a 1,2-diacyl-sn-glycero-3-phosphate + ADP + H(+) [RHEA:10272]
  1-octadecanoyl-2-(5Z,8Z,11Z,14Z-eicosatetraenoyl)-sn-glycerol + ATP = 1-octadecanoyl-2-(5Z,8Z,11Z,14Z-eicosatetraenoyl)-sn-glycero-3-phosphate + ADP + H(+) [RHEA:40323]
  1,2-didecanoyl-sn-glycerol + ATP = 1,2-didecanoyl-sn-glycero-3-phosphate + ADP + H(+) [RHEA:43428]
  a 1-O-alkyl-sn-glycerol + ATP = a 1-O-alkyl-sn-glycero-3-phosphate + ADP + H(+) [RHEA:16937]
  1-O-alkyl-2-acyl-sn-glycerol + ATP = 1-O-alkyl-2-acyl-sn-glycero-3-phosphate + ADP + H(+) [RHEA:44072]
  1-O-hexadecyl-sn-glycerol + ATP = 1-O-hexadecyl-sn-glycero-3-phosphate + ADP + H(+) [RHEA:41672]
  1-O-hexadecyl-2-acetyl-sn-glycerol + ATP = 1-O-hexadecyl-2-acetyl-sn-glycero-3-phosphate + ADP + H(+) [RHEA:41676]
  1-O-hexadecyl-2-(5Z,8Z,11Z,14Z-eicosatetraenoyl)-sn-glycerol + ATP = 1-O-hexadecyl-2-(5Z,8Z,11Z,14Z-eicosatetraenoyl)-sn-glycero-3-phosphate + ADP + H(+) [RHEA:40403]
  1-hexadecanoyl-2-(9Z-octadecenoyl)-sn-glycerol + ATP = 1-hexadecanoyl-2-(9Z-octadecenoyl)-sn-glycero-3-phosphate + ADP + H(+) [RHEA:43416]
  1-O-hexadecyl-2-(9Z-octadecenoyl)-sn-glycerol + ATP = 1-O-hexadecyl-2-(9Z-octadecenoyl)-sn-glycero-3-phosphate + ADP + H(+) [RHEA:40407]
  1,2-dihexadecanoyl-sn-glycerol + ATP = 1,2-dihexadecanoyl-sn-glycero-3-phosphate + ADP + H(+) [RHEA:63324]
  2-(9Z-octadecenoyl)-glycerol + ATP = 2-(9Z-octadecenoyl)-sn-glycero-3-phosphate + ADP + H(+) [RHEA:63328]
Member: diacylglycerol kinase (ATP) (EC 2.7.1.107); alkylglycerol kinase (EC 2.7.1.93). Genes: ENSRBIG00000043927.1 (A0A2K6MZI4)
  1,2-di-(9Z-octadecenoyl)-sn-glycerol + ATP = 1,2-di-(9Z-octadecenoyl)-sn-glycero-3-phosphate + ADP + H(+) [RHEA:40327]
  a 1,2-diacyl-sn-glycerol + ATP = a 1,2-diacyl-sn-glycero-3-phosphate + ADP + H(+) [RHEA:10272]
  1-octadecanoyl-2-(5Z,8Z,11Z,14Z-eicosatetraenoyl)-sn-glycerol + ATP = 1-octadecanoyl-2-(5Z,8Z,11Z,14Z-eicosatetraenoyl)-sn-glycero-3-phosphate + ADP + H(+) [RHEA:40323]
  1,2-didecanoyl-sn-glycerol + ATP = 1,2-didecanoyl-sn-glycero-3-phosphate + ADP + H(+) [RHEA:43428]
  a 1-O-alkyl-sn-glycerol + ATP = a 1-O-alkyl-sn-glycero-3-phosphate + ADP + H(+) [RHEA:16937]
  1-O-alkyl-2-acyl-sn-glycerol + ATP = 1-O-alkyl-2-acyl-sn-glycero-3-phosphate + ADP + H(+) [RHEA:44072]
  1-O-hexadecyl-2-acetyl-sn-glycerol + ATP = 1-O-hexadecyl-2-acetyl-sn-glycero-3-phosphate + ADP + H(+) [RHEA:41676]
  1-O-hexadecyl-sn-glycerol + ATP = 1-O-hexadecyl-sn-glycero-3-phosphate + ADP + H(+) [RHEA:41672]
  1-O-hexadecyl-2-(5Z,8Z,11Z,14Z-eicosatetraenoyl)-sn-glycerol + ATP = 1-O-hexadecyl-2-(5Z,8Z,11Z,14Z-eicosatetraenoyl)-sn-glycero-3-phosphate + ADP + H(+) [RHEA:40403]
  1-hexadecanoyl-2-(9Z-octadecenoyl)-sn-glycerol + ATP = 1-hexadecanoyl-2-(9Z-octadecenoyl)-sn-glycero-3-phosphate + ADP + H(+) [RHEA:43416]
  1-O-hexadecyl-2-(9Z-octadecenoyl)-sn-glycerol + ATP = 1-O-hexadecyl-2-(9Z-octadecenoyl)-sn-glycero-3-phosphate + ADP + H(+) [RHEA:40407]
  1-eicosanoyl-2-(5Z,8Z,11Z,14Z)-eicosatetraenoyl-sn-glycerol + ATP = 1-eicosanoyl-2-(5Z,8Z,11Z,14Z)-eicosatetraenoyl-sn-glycero-3-phosphate + ADP + H(+) [RHEA:40331]
  1,2-di-(5Z,8Z,11Z,14Z)-eicosatetraenoyl-sn-glycerol + ATP = 1,2-di-(5Z,8Z,11Z,14Z)-eicosatetraenoyl-sn-glycero-3-phosphate + ADP + H(+) [RHEA:40351]
  1-hexadecanoyl-2-(5Z,8Z,11Z,14Z-eicosatetraenoyl)-sn-glycerol + ATP = 1-hexadecanoyl-2-(5Z,8Z,11Z,14Z-eicosatetraenoyl)-sn-glycero-3-phosphate + ADP + H(+) [RHEA:40335]
  1,2-ditetradecanoyl-sn-glycerol + ATP = 1,2-ditetradecanoyl-sn-glycero-3-phosphate + ADP + H(+) [RHEA:43444]
  1-(9Z-octadecenoyl)-2-hexadecanoyl-sn-glycerol + ATP = 1-(9Z)-octadecenoyl-2-hexadecanoyl-sn-glycero-3-phosphate + ADP + H(+) [RHEA:43420]
  1-octadecanoyl-2-(4Z,7Z,10Z,13Z,16Z,19Z-docosahexaenoyl)-sn-glycerol + ATP = 1-octadecanoyl-2-(4Z,7Z,10Z,13Z,16Z,19Z-docosahexaenoyl)-sn-glycero-3-phosphate + ADP + H(+) [RHEA:40359]
  1-octadecanoyl-2-(9Z-octadecenoyl)-sn-glycerol + ATP = 1-octadecanoyl-2-(9Z-octadecenoyl)-sn-glycero-3-phosphate + ADP + H(+) [RHEA:43424]
Member: diacylglycerol kinase (ATP) (EC 2.7.1.107); alkylglycerol kinase (EC 2.7.1.93). Genes: ENSRBIG00000043927.1 (A0A2K6MZJ2)
  1,2-di-(9Z-octadecenoyl)-sn-glycerol + ATP = 1,2-di-(9Z-octadecenoyl)-sn-glycero-3-phosphate + ADP + H(+) [RHEA:40327]
  a 1,2-diacyl-sn-glycerol + ATP = a 1,2-diacyl-sn-glycero-3-phosphate + ADP + H(+) [RHEA:10272]
  1-octadecanoyl-2-(5Z,8Z,11Z,14Z-eicosatetraenoyl)-sn-glycerol + ATP = 1-octadecanoyl-2-(5Z,8Z,11Z,14Z-eicosatetraenoyl)-sn-glycero-3-phosphate + ADP + H(+) [RHEA:40323]
  1,2-didecanoyl-sn-glycerol + ATP = 1,2-didecanoyl-sn-glycero-3-phosphate + ADP + H(+) [RHEA:43428]
  a 1-O-alkyl-sn-glycerol + ATP = a 1-O-alkyl-sn-glycero-3-phosphate + ADP + H(+) [RHEA:16937]
  1-O-alkyl-2-acyl-sn-glycerol + ATP = 1-O-alkyl-2-acyl-sn-glycero-3-phosphate + ADP + H(+) [RHEA:44072]
  1-O-hexadecyl-2-acetyl-sn-glycerol + ATP = 1-O-hexadecyl-2-acetyl-sn-glycero-3-phosphate + ADP + H(+) [RHEA:41676]
  1-O-hexadecyl-sn-glycerol + ATP = 1-O-hexadecyl-sn-glycero-3-phosphate + ADP + H(+) [RHEA:41672]
  1-O-hexadecyl-2-(5Z,8Z,11Z,14Z-eicosatetraenoyl)-sn-glycerol + ATP = 1-O-hexadecyl-2-(5Z,8Z,11Z,14Z-eicosatetraenoyl)-sn-glycero-3-phosphate + ADP + H(+) [RHEA:40403]
  1-hexadecanoyl-2-(9Z-octadecenoyl)-sn-glycerol + ATP = 1-hexadecanoyl-2-(9Z-octadecenoyl)-sn-glycero-3-phosphate + ADP + H(+) [RHEA:43416]
  1-O-hexadecyl-2-(9Z-octadecenoyl)-sn-glycerol + ATP = 1-O-hexadecyl-2-(9Z-octadecenoyl)-sn-glycero-3-phosphate + ADP + H(+) [RHEA:40407]
  1-hexadecanoyl-2-(5Z,8Z,11Z,14Z-eicosatetraenoyl)-sn-glycerol + ATP = 1-hexadecanoyl-2-(5Z,8Z,11Z,14Z-eicosatetraenoyl)-sn-glycero-3-phosphate + ADP + H(+) [RHEA:40335]
  1,2-di-(5Z,8Z,11Z,14Z)-eicosatetraenoyl-sn-glycerol + ATP = 1,2-di-(5Z,8Z,11Z,14Z)-eicosatetraenoyl-sn-glycero-3-phosphate + ADP + H(+) [RHEA:40351]
  1-eicosanoyl-2-(5Z,8Z,11Z,14Z)-eicosatetraenoyl-sn-glycerol + ATP = 1-eicosanoyl-2-(5Z,8Z,11Z,14Z)-eicosatetraenoyl-sn-glycero-3-phosphate + ADP + H(+) [RHEA:40331]
  1-(9Z-octadecenoyl)-2-hexadecanoyl-sn-glycerol + ATP = 1-(9Z)-octadecenoyl-2-hexadecanoyl-sn-glycero-3-phosphate + ADP + H(+) [RHEA:43420]
  1-octadecanoyl-2-(9Z-octadecenoyl)-sn-glycerol + ATP = 1-octadecanoyl-2-(9Z-octadecenoyl)-sn-glycero-3-phosphate + ADP + H(+) [RHEA:43424]
  1,2-ditetradecanoyl-sn-glycerol + ATP = 1,2-ditetradecanoyl-sn-glycero-3-phosphate + ADP + H(+) [RHEA:43444]
  1-octadecanoyl-2-(4Z,7Z,10Z,13Z,16Z,19Z-docosahexaenoyl)-sn-glycerol + ATP = 1-octadecanoyl-2-(4Z,7Z,10Z,13Z,16Z,19Z-docosahexaenoyl)-sn-glycero-3-phosphate + ADP + H(+) [RHEA:40359]
Member: diacylglycerol kinase (ATP) (EC 2.7.1.107). Genes: ENSRBIG00000043435.1 (A0A2K6MW48)
  1,2-di-(9Z-octadecenoyl)-sn-glycerol + ATP = 1,2-di-(9Z-octadecenoyl)-sn-glycero-3-phosphate + ADP + H(+) [RHEA:40327]
  a 1,2-diacyl-sn-glycerol + ATP = a 1,2-diacyl-sn-glycero-3-phosphate + ADP + H(+) [RHEA:10272]
  1-octadecanoyl-2-(5Z,8Z,11Z,14Z-eicosatetraenoyl)-sn-glycerol + ATP = 1-octadecanoyl-2-(5Z,8Z,11Z,14Z-eicosatetraenoyl)-sn-glycero-3-phosphate + ADP + H(+) [RHEA:40323]
  1,2-didecanoyl-sn-glycerol + ATP = 1,2-didecanoyl-sn-glycero-3-phosphate + ADP + H(+) [RHEA:43428]
  1-octadecanoyl-2-(9Z,12Z)-octadecadienoyl-sn-glycerol + ATP = 1-octadecanoyl-2-(9Z,12Z-octadecadienoyl)-sn-glycero-3-phosphate + ADP + H(+) [RHEA:40339]
Member: diacylglycerol kinase (ATP) (EC 2.7.1.107); alkylglycerol kinase (EC 2.7.1.93). Genes: ENSRBIG00000043927.1 (A0A2K6MZP7)
  1,2-di-(9Z-octadecenoyl)-sn-glycerol + ATP = 1,2-di-(9Z-octadecenoyl)-sn-glycero-3-phosphate + ADP + H(+) [RHEA:40327]
  a 1,2-diacyl-sn-glycerol + ATP = a 1,2-diacyl-sn-glycero-3-phosphate + ADP + H(+) [RHEA:10272]
  1-octadecanoyl-2-(5Z,8Z,11Z,14Z-eicosatetraenoyl)-sn-glycerol + ATP = 1-octadecanoyl-2-(5Z,8Z,11Z,14Z-eicosatetraenoyl)-sn-glycero-3-phosphate + ADP + H(+) [RHEA:40323]
  1,2-didecanoyl-sn-glycerol + ATP = 1,2-didecanoyl-sn-glycero-3-phosphate + ADP + H(+) [RHEA:43428]
  1-O-hexadecyl-2-acetyl-sn-glycerol + ATP = 1-O-hexadecyl-2-acetyl-sn-glycero-3-phosphate + ADP + H(+) [RHEA:41676]
  1-O-hexadecyl-sn-glycerol + ATP = 1-O-hexadecyl-sn-glycero-3-phosphate + ADP + H(+) [RHEA:41672]
  a 1-O-alkyl-sn-glycerol + ATP = a 1-O-alkyl-sn-glycero-3-phosphate + ADP + H(+) [RHEA:16937]
  1-O-alkyl-2-acyl-sn-glycerol + ATP = 1-O-alkyl-2-acyl-sn-glycero-3-phosphate + ADP + H(+) [RHEA:44072]
  1-O-hexadecyl-2-(9Z-octadecenoyl)-sn-glycerol + ATP = 1-O-hexadecyl-2-(9Z-octadecenoyl)-sn-glycero-3-phosphate + ADP + H(+) [RHEA:40407]
  1-O-hexadecyl-2-(5Z,8Z,11Z,14Z-eicosatetraenoyl)-sn-glycerol + ATP = 1-O-hexadecyl-2-(5Z,8Z,11Z,14Z-eicosatetraenoyl)-sn-glycero-3-phosphate + ADP + H(+) [RHEA:40403]
  1-hexadecanoyl-2-(9Z-octadecenoyl)-sn-glycerol + ATP = 1-hexadecanoyl-2-(9Z-octadecenoyl)-sn-glycero-3-phosphate + ADP + H(+) [RHEA:43416]
  1,2-di-(5Z,8Z,11Z,14Z)-eicosatetraenoyl-sn-glycerol + ATP = 1,2-di-(5Z,8Z,11Z,14Z)-eicosatetraenoyl-sn-glycero-3-phosphate + ADP + H(+) [RHEA:40351]
  1-hexadecanoyl-2-(5Z,8Z,11Z,14Z-eicosatetraenoyl)-sn-glycerol + ATP = 1-hexadecanoyl-2-(5Z,8Z,11Z,14Z-eicosatetraenoyl)-sn-glycero-3-phosphate + ADP + H(+) [RHEA:40335]
  1-eicosanoyl-2-(5Z,8Z,11Z,14Z)-eicosatetraenoyl-sn-glycerol + ATP = 1-eicosanoyl-2-(5Z,8Z,11Z,14Z)-eicosatetraenoyl-sn-glycero-3-phosphate + ADP + H(+) [RHEA:40331]
  1-(9Z-octadecenoyl)-2-hexadecanoyl-sn-glycerol + ATP = 1-(9Z)-octadecenoyl-2-hexadecanoyl-sn-glycero-3-phosphate + ADP + H(+) [RHEA:43420]
  1,2-ditetradecanoyl-sn-glycerol + ATP = 1,2-ditetradecanoyl-sn-glycero-3-phosphate + ADP + H(+) [RHEA:43444]
  1-octadecanoyl-2-(9Z-octadecenoyl)-sn-glycerol + ATP = 1-octadecanoyl-2-(9Z-octadecenoyl)-sn-glycero-3-phosphate + ADP + H(+) [RHEA:43424]
  1-octadecanoyl-2-(4Z,7Z,10Z,13Z,16Z,19Z-docosahexaenoyl)-sn-glycerol + ATP = 1-octadecanoyl-2-(4Z,7Z,10Z,13Z,16Z,19Z-docosahexaenoyl)-sn-glycero-3-phosphate + ADP + H(+) [RHEA:40359]
Member: diacylglycerol kinase (ATP) (EC 2.7.1.107); alkylglycerol kinase (EC 2.7.1.93). Genes: ENSRBIG00000043927.1 (A0A2K6MZL7)
  1,2-di-(9Z-octadecenoyl)-sn-glycerol + ATP = 1,2-di-(9Z-octadecenoyl)-sn-glycero-3-phosphate + ADP + H(+) [RHEA:40327]
  a 1,2-diacyl-sn-glycerol + ATP = a 1,2-diacyl-sn-glycero-3-phosphate + ADP + H(+) [RHEA:10272]
  1-octadecanoyl-2-(5Z,8Z,11Z,14Z-eicosatetraenoyl)-sn-glycerol + ATP = 1-octadecanoyl-2-(5Z,8Z,11Z,14Z-eicosatetraenoyl)-sn-glycero-3-phosphate + ADP + H(+) [RHEA:40323]
  1,2-didecanoyl-sn-glycerol + ATP = 1,2-didecanoyl-sn-glycero-3-phosphate + ADP + H(+) [RHEA:43428]
  1-O-alkyl-2-acyl-sn-glycerol + ATP = 1-O-alkyl-2-acyl-sn-glycero-3-phosphate + ADP + H(+) [RHEA:44072]
  1-O-hexadecyl-2-acetyl-sn-glycerol + ATP = 1-O-hexadecyl-2-acetyl-sn-glycero-3-phosphate + ADP + H(+) [RHEA:41676]
  1-O-hexadecyl-sn-glycerol + ATP = 1-O-hexadecyl-sn-glycero-3-phosphate + ADP + H(+) [RHEA:41672]
  a 1-O-alkyl-sn-glycerol + ATP = a 1-O-alkyl-sn-glycero-3-phosphate + ADP + H(+) [RHEA:16937]
  1-O-hexadecyl-2-(5Z,8Z,11Z,14Z-eicosatetraenoyl)-sn-glycerol + ATP = 1-O-hexadecyl-2-(5Z,8Z,11Z,14Z-eicosatetraenoyl)-sn-glycero-3-phosphate + ADP + H(+) [RHEA:40403]
  1-hexadecanoyl-2-(9Z-octadecenoyl)-sn-glycerol + ATP = 1-hexadecanoyl-2-(9Z-octadecenoyl)-sn-glycero-3-phosphate + ADP + H(+) [RHEA:43416]
  1-O-hexadecyl-2-(9Z-octadecenoyl)-sn-glycerol + ATP = 1-O-hexadecyl-2-(9Z-octadecenoyl)-sn-glycero-3-phosphate + ADP + H(+) [RHEA:40407]
  1-hexadecanoyl-2-(5Z,8Z,11Z,14Z-eicosatetraenoyl)-sn-glycerol + ATP = 1-hexadecanoyl-2-(5Z,8Z,11Z,14Z-eicosatetraenoyl)-sn-glycero-3-phosphate + ADP + H(+) [RHEA:40335]
  1-eicosanoyl-2-(5Z,8Z,11Z,14Z)-eicosatetraenoyl-sn-glycerol + ATP = 1-eicosanoyl-2-(5Z,8Z,11Z,14Z)-eicosatetraenoyl-sn-glycero-3-phosphate + ADP + H(+) [RHEA:40331]
  1,2-di-(5Z,8Z,11Z,14Z)-eicosatetraenoyl-sn-glycerol + ATP = 1,2-di-(5Z,8Z,11Z,14Z)-eicosatetraenoyl-sn-glycero-3-phosphate + ADP + H(+) [RHEA:40351]
  1-octadecanoyl-2-(9Z-octadecenoyl)-sn-glycerol + ATP = 1-octadecanoyl-2-(9Z-octadecenoyl)-sn-glycero-3-phosphate + ADP + H(+) [RHEA:43424]
  1-octadecanoyl-2-(4Z,7Z,10Z,13Z,16Z,19Z-docosahexaenoyl)-sn-glycerol + ATP = 1-octadecanoyl-2-(4Z,7Z,10Z,13Z,16Z,19Z-docosahexaenoyl)-sn-glycero-3-phosphate + ADP + H(+) [RHEA:40359]
  1-(9Z-octadecenoyl)-2-hexadecanoyl-sn-glycerol + ATP = 1-(9Z)-octadecenoyl-2-hexadecanoyl-sn-glycero-3-phosphate + ADP + H(+) [RHEA:43420]
  1,2-ditetradecanoyl-sn-glycerol + ATP = 1,2-ditetradecanoyl-sn-glycero-3-phosphate + ADP + H(+) [RHEA:43444]
Member: diacylglycerol kinase (ATP) (EC 2.7.1.107); ceramide kinase (EC 2.7.1.138); acylglycerol kinase (EC 2.7.1.94). Genes: ENSRBIG00000032192.1 (A0A2K6KYE5)
  1,2-di-(9Z-octadecenoyl)-sn-glycerol + ATP = 1,2-di-(9Z-octadecenoyl)-sn-glycero-3-phosphate + ADP + H(+) [RHEA:40327]
  a 1,2-diacyl-sn-glycerol + ATP = a 1,2-diacyl-sn-glycero-3-phosphate + ADP + H(+) [RHEA:10272]
  1-(9Z-octadecenoyl)-sn-glycerol + ATP = 1-(9Z-octadecenoyl)-sn-glycero-3-phosphate + ADP + H(+) [RHEA:41079]
  1-hexadecanoyl-sn-glycerol + ATP = 1-hexadecanoyl-sn-glycero-3-phosphate + ADP + H(+) [RHEA:43308]
  N-(hexanoyl)sphing-4-enine + ATP = N-hexanoylsphing-4-enine 1-phosphate + ADP + H(+) [RHEA:43312]
  2-(5Z,8Z,11Z,14Z-eicosatetraenoyl)-glycerol + ATP = 2-(5Z,8Z,11Z,14Z-eicosatetraenoyl)-sn-glycero-3-phosphate + ADP + H(+) [RHEA:43316]
  an N-acylsphing-4-enine + ATP = an N-acylsphing-4-enine 1-phosphate + ADP + H(+) [RHEA:17929]
  a 2-acylglycerol + ATP = a 2-acyl-sn-glycerol 3-phosphate + ADP + H(+) [RHEA:39847]
  a monoacylglycerol + ATP = a monoacyl-sn-glycero-3-phosphate + ADP + H(+) [RHEA:19293]
  a 1-acyl-sn-glycerol + ATP = a 1-acyl-sn-glycero-3-phosphate + ADP + H(+) [RHEA:33747]
  1-(5Z,8Z,11Z,14Z-eicosatetraenoyl)-sn-glycerol + ATP = 1-(5Z,8Z,11Z,14Z-eicosatetraenoyl)-sn-glycero-3-phosphate + ADP + H(+) [RHEA:43328]
